Organism: Proteus vulgaris. Proteins placed by automatic annotation (unreviewed entries).

Sub-pathway: phenylpyruvate from prephenate
Step 1 of 1: prephenate dehydratase (EC 4.2.1.51); chorismate mutase (EC 5.4.99.5). Genes: pheA (GTH24_04740, A0A6G6SFN7)
  prephenate + H(+) = 3-phenylpyruvate + CO2 + H2O [RHEA:21648]
  chorismate = prephenate [RHEA:13897]

Pathway: L-phenylalanine biosynthesis (amino-acid biosynthesis) in Proteus vulgaris.
